# Carotenoid biosynthesis - Actinoalloteichus caeruleus
KEGG pathway acau00906
Organism: Actinoalloteichus caeruleus (Prokaryotes > Bacteria > Actinomycetota > Actinoalloteichus)
Projected from a reference pathway through KEGG orthologs, so not all of it need apply to this organism.
Only part of this genome's gene assignments is listed here.
Class: Metabolism > Metabolism of terpenoids and polyketides

Reactions:
- 15-cis-Phytoene => all-trans-Phytofluene. 15-cis-Phytoene + Acceptor <=> all-trans-Phytofluene + Reduced acceptor (R09692, EC 1.3.99.28, 1.3.99.29, 1.3.99.31). Catalysed by phytoene desaturase: crtI (ACOJVX_13765).
- all-trans-Phytofluene => all-trans-zeta-Carotene. all-trans-Phytofluene + Acceptor <=> all-trans-zeta-Carotene + Reduced acceptor (R04787, EC 1.3.99.28, 1.3.99.29, 1.3.99.31). Catalysed by phytoene desaturase: crtI.
- all-trans-zeta-Carotene => all-trans-Neurosporene. all-trans-zeta-Carotene + Reduced acceptor + Oxygen <=> all-trans-Neurosporene + 2 H2O + Acceptor (R04798, EC 1.3.99.26, 1.3.99.28, 1.3.99.31). Catalysed by phytoene desaturase: crtI.
- all-trans-Neurosporene => Lycopene. all-trans-Neurosporene + Reduced acceptor + Oxygen <=> Lycopene + Acceptor + 2 H2O (R04800, EC 1.3.99.26, 1.3.99.31). Catalysed by phytoene desaturase: crtI.
